A KEGG organism pathway
Organism: Cryptococcus depauperatus (Eukaryotes > Fungi > Basidiomycetes > Tremellomycetes)
Genes are placed on KEGG's reference pathway by orthology. The organism may not use every step.

[Genes]
  L203_100551 (91084767): glycerol-3-phosphate dehydrogenase (NAD+) [K00006; EC 1.1.1.8]
  L203_103329 (91087540): glycerol-3-phosphate dehydrogenase (NAD+) [K00006; EC 1.1.1.8]
  L203_101534 (91085747): malate dehydrogenase [K00026; EC 1.1.1.37]
  L203_105157 (91089366): malate dehydrogenase [K00026; EC 1.1.1.37]
  L203_101871 (91086083): isocitrate dehydrogenase [K00031; EC 1.1.1.42]
  L203_101257 (91085470): acyl-CoA oxidase [K00232; EC 1.3.3.6]
  L203_102119 (91086331): glutathione reductase (NADPH) [K00383; EC 1.8.1.7]
  L203_101014 (91085228): kynurenine 3-monooxygenase [K00486; EC 1.14.13.9]
  L203_102647 (91086858): carnitine O-acetyltransferase [K00624; EC 2.3.1.7]
  L203_102785 (91086996): carnitine O-acetyltransferase [K00624; EC 2.3.1.7]
  L203_104047 (91088257): carnitine O-acetyltransferase [K00624; EC 2.3.1.7]
  L203_104881 (91089090): nicotinamidase [K01440; EC 3.5.1.19]
  L203_102562 (91086774): (RefSeq) ATPase GET3 [K01551; EC 7.3.2.7, 7.3.-.-]
  L203_102799 (91087010): malate synthase [K01638; EC 2.3.3.9]
  L203_103351 (91087562): citrate synthase [K01647; EC 2.3.3.1]
  L203_104485 (91088695): homoaconitate hydratase [K01705; EC 4.2.1.36]
  L203_100683 (91084897): long-chain-fatty-acid---CoA ligase [K01897; EC 6.2.1.3]
  L203_102850 (91087061): long-chain-fatty-acid---CoA ligase [K01897; EC 6.2.1.3]
  L203_100964 (91085178): catalase [K03781; EC 1.11.1.6]
  L203_104385 (91088595): solute carrier family 25 (mitochondrial adenine nucleotide translocator), member 4/5/6/31 [K05863]
  L203_102942 (91087153): (RefSeq) uncharacterized protein [K06030; EC 3.6.5.-]
  L203_103453 (91087664): peroxin-2 [K06664; EC 2.3.2.27, 2.3.2.36]
  L203_105096 (91089305): developmentally-regulated GTP-binding protein 1 [K06944; EC 3.6.5.-]
  L203_103378 (91087589): (RefSeq) protein translocase SEC61 complex gamma subunit, archaeal and eukaryotic [K07342]
  L203_103737 (91087947): acetyl-CoA acyltransferase 1 [K07513; EC 2.3.1.16]
  L203_106036 (91090244): (RefSeq) uncharacterized protein [K09481]
  L203_102825 (91087036): (RefSeq) protein transporter SEC61 subunit alpha [K10956]
  L203_101269 (91085482): (RefSeq) pH-response regulator protein PalA\/RIM20 [K12200]
  L203_101594 (91085807): 2,4-dienoyl-CoA reductase [(3E)-enoyl-CoA-producing], peroxisomal [K13237; EC 1.3.1.124]
  L203_105423 (91089632): peroxin-16 [K13335]
  L203_100770 (91084984): (RefSeq) uncharacterized protein [K13336]
  L203_100195 (91084411): peroxin-19 [K13337]
  L203_103843 (91088053): (RefSeq) uncharacterized protein [K13338; EC 3.6.4.-]
  L203_100081 (91084297): (RefSeq) uncharacterized protein [K13339; EC 3.6.4.-]
  L203_102774 (91086985): peroxin-7 [K13341]
  L203_100446 (91084662): (RefSeq) uncharacterized protein [K13342]
  L203_102558 (91086770): (RefSeq) uncharacterized protein [K13342]
  L203_101210 (91085424): (RefSeq) uncharacterized protein [K13343]
  L203_100590 (91084806): peroxin-13 [K13344]
  L203_102603 (91086814): peroxin-12 [K13345]
  L203_105636 (91089845): peroxin-10 [K13346; EC 2.3.2.27]
  L203_103485 (91087696): peroxin-11B [K13352]
  L203_101514 (91085727): solute carrier family 25 (peroxisomal adenine nucleotide transporter), member 17 [K13354]
  L203_102755 (91086966): solute carrier family 25 (peroxisomal adenine nucleotide transporter), member 17 [K13354]
  L203_104517 (91088727): solute carrier family 25 (peroxisomal adenine nucleotide transporter), member 17 [K13354]
  L203_103063 (91087274): multifunctional beta-oxidation protein [K14729; EC 4.2.1.-, 1.1.1.-]
  L203_105747 (91089956): (RefSeq) uncharacterized protein [K17065; EC 3.6.5.5]
  L203_106353 (91090561): receptor expression-enhancing protein 5/6 [K17279]
  L203_102248 (91086460): mitochondrial fission 1 protein [K17969]
  L203_102507 (91086719): mitochondrial division protein 1 [K17970]
  L203_103315 (91087526): mitochondrial pyruvate carrier 2 [K22139]

The pathway described above: Peroxisome - yeast - Cryptococcus depauperatus
KEGG pathway cdep04149
Class: Cellular Processes > Transport and catabolism
